# Protein biosynthesis > ribosome biogenesis > large ribosomal subunit (LSU) > LSU processome > pre-60S ribosomal subunit nuclear assembly > assembly factor (NOP16)

Organism: Solanum lycopersicum
Source: MapMan bin assignment (PLAZA 5.0)

Genes assigned to this bin (1):
- LOC101248915 (Nop16 domain-containing protein)

Identifier: 17.1.2.2.1.6
Parent bin: Protein biosynthesis > ribosome biogenesis > large ribosomal subunit (LSU) > LSU processome > pre-60S ribosomal subunit nuclear assembly
